# One carbon pool by folate - Hymenobacter sublimis
KEGG pathway hsb00670
Organism: Hymenobacter sublimis (Prokaryotes > Bacteria > Bacteroidota > Hymenobacter)
Derived from the reference map by orthology, which does not show that the pathway is active here.
Only part of this genome's gene assignments is listed here.
Class: Metabolism > Metabolism of cofactors and vitamins

[C1-unit interconversion, prokaryotes (module M00140, partly present)]
1) Tetrahydrofolate <=> 5,10-Methylenetetrahydrofolate. 5,10-Methylenetetrahydrofolate + Glycine + H2O <=> Tetrahydrofolate + L-Serine (R00945, EC 2.1.2.1). Catalysed by glycine hydroxymethyltransferase: MWH26_17840.
2) 5,10-Methylenetetrahydrofolate <=> 5,10-Methenyltetrahydrofolate. 5,10-Methylenetetrahydrofolate + NADP+ <=> 5,10-Methenyltetrahydrofolate + NADPH (R01220, EC 1.5.1.5). Catalysed by methylenetetrahydrofolate dehydrogenase (NADP+) / methenyltetrahydrofolate cyclohydrolase: MWH26_07905.
3) 5,10-Methenyltetrahydrofolate <=> 10-Formyltetrahydrofolate. 5,10-Methenyltetrahydrofolate + H2O <=> 10-Formyltetrahydrofolate + H+ (R01655, EC 3.5.4.9). Catalysed by methylenetetrahydrofolate dehydrogenase (NADP+) / methenyltetrahydrofolate cyclohydrolase: MWH26_07905.
4) 10-Formyltetrahydrofolate <=> Tetrahydrofolate. Reaction R00943.

[Methionine degradation (module M00035, partly present)]
1) L-Methionine => S-Adenosyl-L-methionine. Orthophosphate + Diphosphate + S-Adenosyl-L-methionine <=> ATP + L-Methionine + H2O (R00177, EC 2.5.1.6). Catalysed by S-adenosylmethionine synthetase: metK (MWH26_15465).
2) S-Adenosyl-L-methionine => S-Adenosyl-L-homocysteine. Reaction R04858.
3) S-Adenosyl-L-homocysteine => L-Homocysteine. S-Adenosyl-L-homocysteine + H2O <=> Adenosine + L-Homocysteine (R00192, EC 3.13.2.1). Catalysed by adenosylhomocysteinase: ahcY (MWH26_15085).
4) L-Serine + L-Homocysteine => L-Cystathionine. Reaction R01290.

[Further reactions]
5-Methyltetrahydrofolate <=> Tetrahydrofolate. 5-Methyltetrahydrofolate + L-Homocysteine <=> Tetrahydrofolate + L-Methionine (R00946, EC 2.1.1.13). Catalysed by 5-methyltetrahydrofolate--homocysteine methyltransferase: metH (MWH26_17015).
Tetrahydrofolate <=> 5,10-Methylenetetrahydrofolate. [Protein]-S8-aminomethyldihydrolipoyllysine + Tetrahydrofolate <=> Dihydrolipoylprotein + 5,10-Methylenetetrahydrofolate + Ammonia (R04125, EC 2.1.2.10). Catalysed by glycine cleavage system T protein (aminomethyltransferase): gcvT (MWH26_13105).
5,10-Methylenetetrahydrofolate <=> Dihydrofolate. dUMP + 5,10-Methylenetetrahydrofolate <=> Dihydrofolate + dTMP (R02101, EC 2.1.1.45). Catalysed by thymidylate synthase: MWH26_08860.
Dihydrofolate <=> Tetrahydrofolate. Tetrahydrofolate + NAD+ <=> Dihydrofolate + NADH + H+ (R00936, EC 1.5.1.3). Catalysed by dihydrofolate reductase: MWH26_11325.
Dihydrofolate <=> Tetrahydrofolate. Tetrahydrofolate + NADP+ <=> Dihydrofolate + NADPH + H+ (R00939, EC 1.5.1.3). Catalysed by dihydrofolate reductase: MWH26_11325.
5,10-Methylenetetrahydrofolate => 5-Methyltetrahydrofolate. 5-Methyltetrahydrofolate + NAD+ <=> 5,10-Methylenetetrahydrofolate + NADH + H+ (R07168, EC 1.5.1.54). Catalysed by methylenetetrahydrofolate reductase (NADH): metF (MWH26_17025).
5,10-Methenyltetrahydrofolate => Folinic acid. Folinic acid <=> 5,10-Methenyltetrahydrofolate + H2O (R02300, EC 2.1.2.10). Catalysed by glycine cleavage system T protein (aminomethyltransferase): gcvT.
Folinic acid => 5,10-Methenyltetrahydrofolate. ATP + Folinic acid + H+ <=> ADP + Orthophosphate + 5,10-Methenyltetrahydrofolate (R02301, EC 6.3.3.2). Catalysed by 5-formyltetrahydrofolate cyclo-ligase: MWH26_16730.
5,10-Methenyltetrahydrofolate => Tetrahydrofolate. 5'-Phosphoribosylglycinamide + 5,10-Methenyltetrahydrofolate + H2O <=> 5'-Phosphoribosyl-N-formylglycinamide + Tetrahydrofolate (R04326, EC 2.1.2.2). Catalysed by phosphoribosylglycinamide formyltransferase 1: purN (MWH26_16130).
10-Formyltetrahydrofolate <=> Tetrahydrofolate. 10-Formyltetrahydrofolate + 5'-Phosphoribosylglycinamide <=> Tetrahydrofolate + 5'-Phosphoribosyl-N-formylglycinamide (R04325, EC 2.1.2.2). Catalysed by phosphoribosylglycinamide formyltransferase 1: purN.
10-Formyltetrahydrofolate <=> Tetrahydrofolate. 10-Formyltetrahydrofolate + 1-(5'-Phosphoribosyl)-5-amino-4-imidazolecarboxamide <=> Tetrahydrofolate + 1-(5'-Phosphoribosyl)-5-formamido-4-imidazolecarboxamide (R04560, EC 2.1.2.3). Catalysed by phosphoribosylaminoimidazolecarboxamide formyltransferase / IMP cyclohydrolase: purH (MWH26_01230).
Folate => Tetrahydrofolate. Tetrahydrofolate + 2 NAD+ <=> Folate + 2 NADH + 2 H+ (R00937, EC 1.5.1.3). Catalysed by dihydrofolate reductase: MWH26_11325.
Folate => Tetrahydrofolate. Tetrahydrofolate + 2 NADP+ <=> Folate + 2 NADPH + 2 H+ (R00940, EC 1.5.1.3). Catalysed by dihydrofolate reductase: MWH26_11325.
Folate <=> Dihydrofolate. Dihydrofolate + NAD+ <=> Folate + NADH + H+ (R02235, EC 1.5.1.3). Catalysed by dihydrofolate reductase: MWH26_11325.
Folate <=> Dihydrofolate. Dihydrofolate + NADP+ <=> Folate + NADPH + H+ (R02236, EC 1.5.1.3). Catalysed by dihydrofolate reductase: MWH26_11325.

[Other genes on the map]
gcvP (MWH26_16520): aminomethyl-transferring glycine dehydrogenase [K00281; EC 1.4.4.2]
lpdA (MWH26_03715): dihydrolipoyl dehydrogenase [K00382; EC 1.8.1.4]
lpdA (MWH26_16395): dihydrolipoyl dehydrogenase [K00382; EC 1.8.1.4]
gcvH (MWH26_15755): glycine cleavage system protein GcvH [K02437]

[Modules complete in this genome]
Tetrahydrofolate biosynthesis, GTP => THF (M00126)
Glycine cleavage system (M00621)
